EMBL GEMs Massilia niastensis DSM 21313: Threonine and Lysine Metabolism
Organism: Massilia niastensis DSM 21313
13 reactions and 23 genes.
The model file names no subsystems; reactions are grouped by the subsystem or pathway that their identifiers have in BiGG, VMH, KEGG or MetaCyc, so a group may be only a fragment of its pathway.

1. Aspartate-semialdehyde dehydrogenase, EC 1.2.1.11
   L-Aspartate 4-semialdehyde + NADP+ + Phosphate ⇌ 4-Phospho-L-aspartate + H+ + NADPH  (cytosol)
   Genes: WP_084677057.1

2. Aspartate kinase, EC 2.7.2.4
   L-Aspartate + ATP ⇌ 4-Phospho-L-aspartate + ADP  (cytosol)
   Genes: WP_026354914.1

3. L-allo-threonine dehydrogenase, EC 1.1.1.381
   L-Allo-threonine + NADP+ ⇌ L-2-Amino-3-oxobutanoate + H+ + NADPH  (cytosol)
   Genes: WP_020652632.1 or WP_020656821.1

4. Dihydrodipicolinate synthase
   L-Aspartate 4-semialdehyde + Pyruvate → 2,3-Dihydrodipicolinate + H+ + 2 H2O  (cytosol)
   Genes: WP_020652947.1 or WP_020656158.1 or WP_020656400.1 or WP_026354813.1 or WP_040787399.1

5. Dihydrodipicolinate reductase (NADPH), EC 1.3.1.26
   2,3-Dihydrodipicolinate + H+ + NADPH → NADP+ + 2,3,4,5-Tetrahydrodipicolinate  (cytosol)
   Genes: WP_020654036.1

6. Tetrahydrodipicolinate succinylase, EC 2.3.1.117
   H2O + Succinyl-CoA + 2,3,4,5-Tetrahydrodipicolinate → CoA + N-Succinyl-2-L-amino-6-oxoheptanedioate  (cytosol)
   Genes: WP_020651652.1 or WP_020654165.1

7. Succinyldiaminopimelate transaminase, EC 2.6.1.17
   2-Oxoglutarate + N-Succinyl-LL-2,6-diaminoheptanedioate ⇌ L-Glutamate + N-Succinyl-2-L-amino-6-oxoheptanedioate  (cytosol)
   Genes: WP_020654166.1 or WP_026355070.1

8. Homoserine kinase, EC 2.7.1.39
   ATP + L-Homoserine → ADP + H+ + O-Phospho-L-homoserine  (cytosol)
   Genes: WP_020656553.1

9. Threonine synthase, EC 4.2.3.1
   H2O + O-Phospho-L-homoserine → Phosphate + L-Threonine  (cytosol)
   Genes: WP_020652350.1

10. Succinyl-diaminopimelate desuccinylase, EC 3.5.1.18
   H2O + N-Succinyl-LL-2,6-diaminoheptanedioate → LL-2,6-Diaminoheptanedioate + Succinate  (cytosol)
   Genes: WP_020651522.1 or WP_020654162.1 or WP_026354706.1

11. Diaminopimelate epimerase, EC 5.1.1.7
   LL-2,6-Diaminoheptanedioate ⇌ Meso-2,6-Diaminoheptanedioate  (cytosol)
   Genes: WP_020653761.1

12. Diaminopimelate decarboxylase, EC 4.1.1.20
   Meso-2,6-Diaminoheptanedioate + H+ → CO2 + L-Lysine  (cytosol)
   Genes: WP_020655382.1 or WP_020655715.1

13. Lysine decarboxylase, EC 4.1.1.18
   H+ + L-Lysine → 1,5-Diaminopentane + CO2  (cytosol)
   Genes: WP_020652082.1